Organism: Frigoriflavimonas asaccharolytica. Proteins placed by automatic annotation (unreviewed entries).

Sub-pathway: XMP from IMP
Step 1 of 1: IMP dehydrogenase (EC 1.1.1.205). Genes: guaB (HNQ03_002694, A0A8J8K991)
  IMP + NAD(+) + H2O = XMP + NADH + H(+) [RHEA:11708]

Pathway: XMP biosynthesis via de novo pathway (purine metabolism) in Frigoriflavimonas asaccharolytica.
